RNA biosynthesis > RNA polymerase II-dependent transcription > transcription initiation > TFIIa basal transcription factor heterodimer
Salvia bowleyana, MapMan bin assignment (PLAZA 5.0)

Identifier: 15.3.3.1
Parent bin: RNA biosynthesis > RNA polymerase II-dependent transcription > transcription initiation
Child terms with annotated genes: RNA biosynthesis > RNA polymerase II-dependent transcription > transcription initiation > TFIIa basal transcription factor heterodimer > large subunit (1); RNA biosynthesis > RNA polymerase II-dependent transcription > transcription initiation > TFIIa basal transcription factor heterodimer > small subunit (3)

RNA biosynthesis > RNA polymerase II-dependent transcription > transcription initiation > TFIIa basal transcription factor heterodimer > large subunit (1):
- SalBow2G2908

RNA biosynthesis > RNA polymerase II-dependent transcription > transcription initiation > TFIIa basal transcription factor heterodimer > small subunit (3):
SalBow6G5818, SalBow6G3832, SalBow3G1925
